C21-steroid hormone metabolism in Oreochromis aureus

Class: Lipid metabolism. Proteins placed by automatic annotation (unreviewed entries).

Member: cholesterol monooxygenase (side-chain-cleaving) (EC 1.14.15.6). Genes: LOC116326291 (A0A668V6A4)
  6 reduced [adrenodoxin] + cholesterol + 3 O2 + 6 H(+) = 4-methylpentanal + pregnenolone + 6 oxidized [adrenodoxin] + 4 H2O [RHEA:35739]
